Organism: Calamus simplicifolius
Source: MapMan bin assignment (PLAZA 5.0)

Genes assigned to this bin (1):
- CALSI_Maker00032036

MapMan bin: RNA biosynthesis > RNA polymerase II-dependent transcription > transcription co-activation > MEDIATOR complex > regulatory kinase module > component MED13
Identifier: 15.3.4.4.4.2
Parent bin: RNA biosynthesis > RNA polymerase II-dependent transcription > transcription co-activation > MEDIATOR complex > regulatory kinase module
